MapMan bin: Cell cycle organisation > DNA replication > preinitiation > MCM replicative DNA helicase complex > component MCM6
Species: Setaria viridis
Database: MapMan bin assignment (PLAZA 5.0)
Identifier: 13.2.1.2.5
Parent bin: Cell cycle organisation > DNA replication > preinitiation > MCM replicative DNA helicase complex

Genes assigned to this bin (1):
- LOC117850493 (DNA replication licensing factor MCM6)
